L-methionine biosynthesis via salvage pathway in Neobacillus bataviensis LMG 21833

Class: Amino-acid biosynthesis. Proteins placed by automatic annotation (unreviewed entries).

Sub-pathway: S-methyl-5-thio-alpha-D-ribose 1-phosphate from S-methyl-5'-thioadenosine (hydrolase route)
Step 1 of 2: adenosylhomocysteine nucleosidase (EC 3.2.2.9); methylthioadenosine nucleosidase (EC 3.2.2.16). Genes: mtnN (BABA_24160, K6CU92)
  S-methyl-5'-thioadenosine + H2O = 5-(methylsulfanyl)-D-ribose + adenine [RHEA:13617]
  5'-deoxyadenosine + H2O = 5-deoxy-D-ribose + adenine [RHEA:29859]
  S-adenosyl-L-homocysteine + H2O = S-(5-deoxy-D-ribos-5-yl)-L-homocysteine + adenine [RHEA:17805]
Step 2 of 2: S-methyl-5-thioribose kinase (EC 2.7.1.100). Genes: mtnK (BABA_15907, K6C5K4)
  5-(methylsulfanyl)-D-ribose + ATP = 5-(methylsulfanyl)-alpha-D-ribose 1-phosphate + ADP + H(+) [RHEA:22312]

Sub-pathway: L-methionine from S-methyl-5-thio-alpha-D-ribose 1-phosphate
Step 1 of 6: S-methyl-5-thioribose-1-phosphate isomerase (EC 5.3.1.23). Genes: mtnA (BABA_20231, K6DBS7)
  5-(methylsulfanyl)-alpha-D-ribose 1-phosphate = 5-(methylsulfanyl)-D-ribulose 1-phosphate [RHEA:19989]
Step 2 of 6: methylthioribulose 1-phosphate dehydratase (EC 4.2.1.109). Genes: mtnB (BABA_15927, K6DDM9)
  5-(methylsulfanyl)-D-ribulose 1-phosphate = 5-methylsulfanyl-2,3-dioxopentyl phosphate + H2O [RHEA:15549]
Step 3 of 6: 2,3-diketo-5-methylthiopentyl-1-phosphate enolase (EC 5.3.2.5). Genes: mtnW (BABA_15917, K6D1P9)
  5-methylsulfanyl-2,3-dioxopentyl phosphate = 2-hydroxy-5-methylsulfanyl-3-oxopent-1-enyl phosphate [RHEA:18769]
Step 4 of 6: 2-hydroxy-3-keto-5-methylthiopentenyl-1-phosphate phosphatase (EC 3.1.3.87). Genes: mtnX (BABA_15922, K6DEC5)
  2-hydroxy-5-methylsulfanyl-3-oxopent-1-enyl phosphate + H2O = 1,2-dihydroxy-5-(methylsulfanyl)pent-1-en-3-one + phosphate [RHEA:14481]
Step 5 of 6: acireductone dioxygenase (Fe(2+)-requiring) (EC 1.13.11.54); acireductone dioxygenase (Ni(2+)-requiring) (EC 1.13.11.53). Genes: mtnD (BABA_15932, K6C5L1)
  1,2-dihydroxy-5-(methylsulfanyl)pent-1-en-3-one + O2 = 4-methylsulfanyl-2-oxobutanoate + formate + 2 H(+) [RHEA:24504]
  1,2-dihydroxy-5-(methylsulfanyl)pent-1-en-3-one + O2 = 3-(methylsulfanyl)propanoate + CO + formate + 2 H(+) [RHEA:14161]
